EMBL GEMs Agromyces flavus CPCC 202695: Aromatic Compound degradation
Organism: Agromyces flavus CPCC 202695
8 reactions and 2 genes.
The model file names no subsystems; reactions are grouped by the subsystem or pathway that their identifiers have in BiGG, VMH, KEGG or MetaCyc, so a group may be only a fragment of its pathway.

- NAD+ + 3-Hydroxypimelyl-CoA <=> H+ + NADH + 3-Oxopimeloyl-CoA in the cytosol. 3-hydroxypimeloyl-CoA dehydrogenase (EC 1.1.1.35), encoded by WP_092676590.1.
- CoA + 3-Oxopimeloyl-CoA <=> Acetyl-CoA + 5 H+ + Glutaryl-CoA in the cytosol. Oxopimelylcoa:glutarylcoa acyltransferase (EC 2.3.1.16), encoded by WP_092674881.1.
- CoA + 4 H+ + O-Succinylbenzoyl-CoA <=> Succinyl-CoA + Benzoyl-CoA in the cytosol. Benzoylsuccinyl-CoA thiolase, no gene assigned.
- 6 H+ [periplasm] + Benzoyl-CoA [cytosol] + Ferredoxin (reduced form 4:2) [cytosol] <=> 4 H+ [cytosol] + Cyclohexa-1,5-dienecarbonyl-CoA [cytosol] + Ferredoxin (oxidized form 4:2) [cytosol]. BenzoylCoA reductase (Ech associated, periplasm) 6 protons, no gene assigned.
- H2O + Cyclohexa-1,5-dienecarbonyl-CoA <=> 6-Hydroxycyclohex-1-ene-1-carboxyl-CoA in the cytosol. Cyclohexa-1,5-dienecarbonyl-CoA hydro-lyase (EC 4.2.1.100), no gene assigned.
- NAD+ + 6-Hydroxycyclohex-1-ene-1-carboxyl-CoA <=> 5 H+ + NADH + 6-oxocyclohex-1-ene-1-carboxyl-CoA in the cytosol. 6-hydroxycyclohex-1-ene-1-carbonyl CoA dehydrogenase (EC 1.1.1.368), no gene assigned.
- 4 H+ + Succinyl-CoA + Benzoate <=> Succinate + Benzoyl-CoA in the cytosol. Succinyl:benzoate CoA transferase, no gene assigned.
- 3-Hydroxypimelyl-CoA => 4 H+ + 2 H2O + 6-oxocyclohex-1-ene-1-carboxyl-CoA in the cytosol. 6-oxo-cyclohex-1-ene-carbonyl-CoA hydrolase (EC 3.7.1.21), no gene assigned.

Genes: WP_092676590.1, WP_092674881.1